# Lipid metabolism > sphingolipid biosynthesis > sphingosine transfer protein

Organism: Triticum aestivum
Source: MapMan bin assignment (PLAZA 5.0)

Genes assigned to this bin (6):
LOC123082365, LOC123113573, LOC123123099, LOC123105305, LOC123094338, LOC123099476

Identifier: 5.4.7
Parent bin: Lipid metabolism > sphingolipid biosynthesis
